Protein biosynthesis > translation initiation > mRNA loading > eIF-iso4F unwinding complex
Oryza alta, MapMan bin assignment (PLAZA 5.0)

Identifier: 17.4.2.4
Parent bin: Protein biosynthesis > translation initiation > mRNA loading
Child terms with annotated genes: Protein biosynthesis > translation initiation > mRNA loading > eIF-iso4F unwinding complex > component eIF-iso4G (4)

Protein biosynthesis > translation initiation > mRNA loading > eIF-iso4F unwinding complex > component eIF-iso4G (4):
GWHGAZTO019473 GWHGAZTO030298 GWHGAZTO071112 GWHGAZTO079984
